A KEGG organism pathway
Organism: Caloenas nicobarica (Nicobar pigeon) (Eukaryotes > Animals > Birds > other Neoaves)
The steps and any description are KEGG's general ones. This genome's genes are matched to them by orthology.
Only part of this genome's gene assignments is listed here.

[Reaction sequence 1]
(1) Acetyl-CoA <=> Acetoacetyl-CoA. 2 Acetyl-CoA <=> CoA + Acetoacetyl-CoA (R00238, EC 2.3.1.9). Catalysed by acetyl-CoA C-acetyltransferase: ACAT1 (135985731), ACAT2 (135986896).
(2) Acetoacetyl-CoA + Acetyl-CoA => (S)-3-Hydroxy-3-methylglutaryl-CoA. (S)-3-Hydroxy-3-methylglutaryl-CoA + CoA <=> Acetyl-CoA + H2O + Acetoacetyl-CoA (R01978, EC 2.3.3.10). Catalysed by hydroxymethylglutaryl-CoA synthase: HMGCS2 (135996819), HMGCS1 (136002044).
(3) (S)-3-Hydroxy-3-methylglutaryl-CoA => (R)-Mevalonate. (R)-Mevalonate + CoA + 2 NADP+ <=> (S)-3-Hydroxy-3-methylglutaryl-CoA + 2 NADPH + 2 H+ (R02082, EC 1.1.1.34). Catalysed by hydroxymethylglutaryl-CoA reductase (NADPH): HMGCR (136002360).
(4) (R)-Mevalonate => (R)-5-Phosphomevalonate. ATP + (R)-Mevalonate <=> ADP + (R)-5-Phosphomevalonate (R02245, EC 2.7.1.36). Catalysed by mevalonate kinase: MVK (135995241).
(5) (R)-5-Phosphomevalonate => (R)-5-Diphosphomevalonate. ATP + (R)-5-Phosphomevalonate <=> ADP + (R)-5-Diphosphomevalonate (R03245, EC 2.7.4.2). Catalysed by phosphomevalonate kinase: PMVK (136000095).
(6) (R)-5-Diphosphomevalonate => Isopentenyl diphosphate. ATP + (R)-5-Diphosphomevalonate <=> ADP + Orthophosphate + Isopentenyl diphosphate + CO2 (R01121, EC 4.1.1.33). Catalysed by diphosphomevalonate decarboxylase: MVD (135992023).
(7) Isopentenyl diphosphate <=> Dimethylallyl diphosphate (R01123, EC 5.3.3.2). Catalysed by isopentenyl-diphosphate Delta-isomerase: IDI1 (135985317).

[Reaction sequence 2]
(1) Dimethylallyl diphosphate + Isopentenyl diphosphate => Geranyl diphosphate. Dimethylallyl diphosphate + Isopentenyl diphosphate <=> Diphosphate + Geranyl diphosphate (R01658, EC 2.5.1.1). Catalysed by farnesyl diphosphate synthase: FDPS (136000048); geranylgeranyl diphosphate synthase, type III: GGPS1 (135987366).
(2) Geranyl diphosphate + Isopentenyl diphosphate => trans,trans-Farnesyl diphosphate. Geranyl diphosphate + Isopentenyl diphosphate <=> Diphosphate + trans,trans-Farnesyl diphosphate (R02003, EC 2.5.1.10). Catalysed by farnesyl diphosphate synthase: FDPS; geranylgeranyl diphosphate synthase, type III: GGPS1.
(3) trans,trans-Farnesyl diphosphate + Isopentenyl diphosphate => Geranylgeranyl diphosphate. trans,trans-Farnesyl diphosphate + Isopentenyl diphosphate <=> Diphosphate + Geranylgeranyl diphosphate (R02061, EC 2.5.1.29). Catalysed by geranylgeranyl diphosphate synthase, type III: GGPS1.

[Further reactions]
trans,trans-Farnesyl diphosphate => ditrans,polycis-Polyprenyl diphosphate. trans,trans-Farnesyl diphosphate + n Isopentenyl diphosphate <=> ditrans,polycis-Polyprenyl diphosphate + n Diphosphate (R05556, EC 2.5.1.87). Catalysed by ditrans,polycis-polyprenyl diphosphate synthase: DHDDS (135997710); dehydrodolichyl diphosphate syntase complex subunit NUS1: NUS1 (135987240).
trans,trans-Farnesyl diphosphate => all-trans-Decaprenyl diphosphate. trans,trans-Farnesyl diphosphate + 7 Isopentenyl diphosphate <=> all-trans-Decaprenyl diphosphate + 7 Diphosphate (R09249, EC 2.5.1.91). Catalysed by decaprenyl-diphosphate synthase subunit 1: PDSS1 (135984942); decaprenyl-diphosphate synthase subunit 2: PDSS2 (135986833).
trans,trans-Farnesyl diphosphate => S-Farnesyl protein. trans,trans-Farnesyl diphosphate + Protein-cysteine <=> S-Farnesyl protein + Diphosphate (R09844, EC 2.5.1.58). Catalysed by protein farnesyltransferase subunit beta: FNTB (135989283); protein farnesyltransferase/geranylgeranyltransferase type-1 subunit alpha: FNTA (136002429).
S-Farnesyl protein => Protein C-terminal S-farnesyl-L-cysteine. S-Farnesyl protein + H2O <=> Protein C-terminal S-farnesyl-L-cysteine + Peptide (R09845, EC 3.4.24.84). Catalysed by STE24 endopeptidase: ZMPSTE24 (135997851); intramembrane prenyl-peptidase: RCE1 (136002876).
Protein C-terminal S-farnesyl-L-cysteine => Protein C-terminal S-farnesyl-L-cysteine methyl ester. S-Adenosyl-L-methionine + Protein C-terminal S-farnesyl-L-cysteine <=> S-Adenosyl-L-homocysteine + Protein C-terminal S-farnesyl-L-cysteine methyl ester (R04496, EC 2.1.1.100). Catalysed by protein-S-isoprenylcysteine O-methyltransferase: ICMT (135997317).
Farnesylcysteine => 2-trans,6-trans-Farnesal. Farnesylcysteine + Oxygen + H2O <=> 2-trans,6-trans-Farnesal + L-Cysteine + Hydrogen peroxide (R09562, EC 1.8.3.5, 1.8.3.6). Catalysed by prenylcysteine oxidase / farnesylcysteine lyase: PCYOX1 (135998494).

Name of this pathway: Terpenoid backbone biosynthesis - Caloenas nicobarica (Nicobar pigeon)
KEGG pathway cnic00900
Class: Metabolism > Metabolism of terpenoids and polyketides

[Modules complete in this genome]
C10-C20 isoprenoid biosynthesis, non-plant eukaryotes (M00367)
C5 isoprenoid biosynthesis, mevalonate pathway (M00095)
